violaxanthin, antheraxanthin and zeaxanthin interconversion

Organism: Phyllostachys edulis
Source: MosobambooCyc enzyme list, placed on PMN pathways by enzyme name (computationally predicted pathway/genome database)

Identifier: PWY-5945
Synonyms: xanthophyll cycle; VAZ cycle; violaxanthin, antheraxanthin and zeaxanthin cycle
Pathway class: C40 Carotenoid Biosynthesis; Metabolite Interconversion
Part of: superpathway of carotenoid biosynthesis in plants
Evidence in the reference record: computational, experimental
References: PMID 12237386

Summary (from the reference record of this pathway):
General information: Carotenoids with cyclic ends are integral constituents of plants, algae and cyanobacteria photosynthetic reaction centers. Animals, including humans, cannot synthesize carotenoids, although they are an essential source of retinoids and vitamin A. These isoprenoids pigments are lipid-soluble and are involved in a variety of functions including: protection against photooxidative stress through energy-dissipation of excess light absorbed by the antenna pigments; light-harvest for photosynthesis; the prominent lutein, as well as zeaxanthin, are involved in the reduction of cataract and macular degeneration; others are exploited as coloring agents in flowers and fruits to attract pollinators (and in industry as food colorant) and agents of seed dispersal; finally they are precursors for the plant growth hormone abscisic acid and vitamin A (for a succinct review of the applications of carotenoids, see [PMID 15012246]). Carotenoids are C40 isoprenoids which consist of eight isoprene units and can be divided in two major groups: carotene and xanthophylls. Carotenes are linear or cyclized hydrocarbons such as lycopene, α-carotene and β-carotene. Xanthophylls are oxygenated derivatives (epoxy, keto or hydroxyl groups) of carotenes; for example: lutein, zeaxanthin. The carotenoid composition varies from species to species; the concentration and composition of xanthophylls are affected by light intensity and the accumulation of specific carotenoids in fruit and flower chromoplasts is a highly, developmentally regulated process [PMID 12232210, 8485401]. Important carotenoids variations are observed during fruit ripening (for review, see [PMID 10205893]). Higher plant chloroplasts typically accumulate lutein, β-carotene, violaxanthin and neoxanthin in the thylakoid membrane-bound photosystems [PMID 1885603]. β-Carotene is generally found in the reaction center where it plays a critical photoprotective role by quenching triplet chlorophyll and singlet oxygen, and can undergo rapid degradation during photooxidation. Adjacent to the reaction centers, in the core complex proteins, β-carotene and lutein can be found [PMID 1885603, 8444169]. Finally, the surrounding antenna complexes contain xanthophylls (lutein, violaxanthin and neoxanthin) [PMID 1885603, 8444169]. In the chromoplasts of ripening fruits and flower petals, and in the chloroplasts of senescing leaves, the carotenoids are found in membranes or in oil bodies or other structures within the stroma. This pathway: The epoxidation reaction of the xanthophyll cycle consists of the conversion of zeaxanthin to antheraxanthin and violaxanthin and is carried out by the zeaxanthin epoxidase. The isolated cDNA for this enzyme from tobacco was used to identify potential epoxidases of other plants. It has been demonstrated that in Arabidopsis plants defective in osmotic stress-regulated gene induction the LOS6/ABA1 gene encodes a zeaxanthin epoxidase that functions in ABA biosynthesis [PMID 11779861].

Reactions in order:
1. H+ + antheraxanthin + L-ascorbate => zeaxanthin + dehydroascorbate + H2O (EC 1.10.99.3; RXN-7985)
   enzyme: violaxanthin de-epoxidase, encoded by PH02Gene14302, PH02Gene28640, PH02Gene33370
   follows step 2
2. zeaxanthin + 2 reduced ferredoxin [iron-sulfur] cluster + 2 H+ + dioxygen => antheraxanthin + 2 oxidized ferredoxin [iron-sulfur] cluster + H2O (EC 1.14.13.90; RXN-7978)
   enzyme: zeaxanthin epoxidase, encoded by PH02Gene25614, PH02Gene31306, PH02Gene12496, PH02Gene40188, PH02Gene20539, PH02Gene42507, PH02Gene02171, PH02Gene32118
3. H+ + violaxanthin + L-ascorbate => antheraxanthin + dehydroascorbate + H2O (EC 1.10.99.3; RXN-7984)
   enzyme: violaxanthin de-epoxidase, encoded by PH02Gene14302, PH02Gene28640, PH02Gene33370
   follows step 4
4. antheraxanthin + 2 reduced ferredoxin [iron-sulfur] cluster + 2 H+ + dioxygen => violaxanthin + 2 oxidized ferredoxin [iron-sulfur] cluster + H2O (EC 1.14.13.90; RXN-7979)
   enzyme: antheraxanthin epoxidase, encoded by PH02Gene25614, PH02Gene31306, PH02Gene12496, PH02Gene40188, PH02Gene20539, PH02Gene42507, PH02Gene02171, PH02Gene32118
   follows step 2

Genes (11): PH02Gene14302, PH02Gene28640, PH02Gene33370, PH02Gene25614, PH02Gene31306, PH02Gene12496, PH02Gene40188, PH02Gene20539, PH02Gene42507, PH02Gene02171, PH02Gene32118
